farnesylcysteine salvage pathway

Organism: Zea mays P39
Source: MaizeGDB_E2P2_P39 E2P2 pathway table (computationally predicted pathway/genome database)

Reactions in order:
1. S-(2E,6E)-farnesyl-L-cysteine + dioxygen + H2O => (2E,6E)-farnesal + L-cysteine + hydrogen peroxide (EC 1.8.3.6; RXN-11623)
   no enzyme is linked to this step in the database
2. (2E,6E)-farnesal + NADPH + H+ => (2E,6E)-farnesol + NADP+ (EC 1.1.1.216; FARNESOL-DEHYDROGENASE-RXN)
   no enzyme is linked to this step in the database
3. CTP + (2E,6E)-farnesol => CDP + (2E,6E)-farnesyl phosphate + H+ (EC 2.7.1.216; RXN-11625)
   enzyme: farnesol kinase, encoded by Zm00040ab208320, Zm00040ab391880, Zm00040ab461240
4. (2E,6E)-farnesyl phosphate + CTP => (2E,6E)-farnesyl diphosphate + CDP (EC 2.7.4.32; RXN-11626)
   no enzyme is linked to this step in the database

Genes (3): Zm00040ab208320, Zm00040ab391880, Zm00040ab461240

Identifier: PWY-6577
Synonyms: farnesylcysteine detoxification pathway; (E,E)-farnesyl diphosphate biosynthesis II; all trans-farnesyl diphosphate biosynthesis II; farnesylcysteine from farnesylated protein salvage pathway
Pathway class: All-Trans-Farnesyl-PP-Biosynthesis; Detoxification
Evidence in the reference record: computational

Summary (from the reference record of this pathway):
Protein prenylation is an important regulatory modification that can often affect the ability of proteins to interact with membranes or other proteins. Through a series of successive reactions, prenylated proteins typically end up with a C-terminal cysteine residue bearing a farnesylcysteine or geranylgeranylcysteine methyl ester. Therefore, during the process of prenylated protein degradation, S-(2E,6E)-farnesyl-L-cysteine or all-trans-geranylgeranylcysteine are typically released [PMID 17425716, 19969520]. The pathway depicted here shows a way that these isoprenylcysteine compounds can be recycled for further use in the cell while preventing the accumulation of potentially dangerous substances. For instance, free S-(2E,6E)-farnesyl-L-cysteine can cause problems for cells by acting as a competitive inhibitor of regulatory isoprenylcysteine methyltransferases (ICMTs) that modify prenylated proteins [PMID 19969520]. And, 2-trans,-6-trans-farnesol can be toxic at high levels [PMID 10938345]. Meanwhile, (2E,6E)-farnesyl diphosphate is an important compound used for protein prenylation, sterol biosynthesis, and sesquiterpene biosynthesis [PMID 10557276]. Although this pathway has been hypothesized to occur in Arabidopsis thaliana col and other important enzymatic activities associated with the pathway have been detected in Nicotiana tabacum and Ipomoea batatas, there is no direct evidence for all of the enzymes present in the pathway in any one species. It is also unclear what other species this pathway is likely to exist in. Given the widespread occurence of prenylated proteins and biosynthetic pathways that utilize (2E,6E)-farnesyl diphosphate in the plant kingdom, numerous plant species may use this pathway. However, there are alternative mechanisms for metabolizing S-(2E,6E)-farnesyl-L-cysteine and farnesylcysteine methyl esters that depend on the activity of flavin-dependent monooxygenases or cysteine Β-lyases shown to exist in pigs and rats [PMID 8199308, 2318851] which may also exist in some plants. Yeast also certainly generate farnesylated proteins [PMID 1917931], but the fate of S-(2E,6E)-farnesyl-L-cysteine and farnesylcysteine methyl esters in fungi is unknown. Currently, there is no evidence for the existence of this pathway in prokaryotes. Interestingly, blocks in early steps in this pathway can affect biological processes that depend on protein prenylation. For instance, abscisic acid (ABA)-mediated signaling in Arabidopsis thaliana col involves the targeted methylation of the farnesylcysteine residue on prenylated proteins via isoprenylcysteine methyltransferases (ICMTs). Normal ABA signaling is disrupted when mutants with lowered farnesylcysteine lyase activity have elevated levels of free S-(2E,6E)-farnesyl-L-cysteine that acts as a competitive inhibitor of ICMTs [PMID 17425716, 19969520].
